Clusters of the STRING functional association network
Organism: Xenorhabdus nematophila ATCC 19061

Protein transmembrane transport, and Type VI secretion system effector Hcp: XNC1_RS10060, XNC1_RS10520, XNC1_2520, tssK, XNC1_RS10555, tssM, tssA, tssB, tssC, XNC1_RS10580, tagH, XNC1_RS10590, tssF, tssG, tssH, XNC1_RS11610, XNC1_RS13525, XNC1_RS14570, XNC1_RS15005, XNC1_RS17420, XNC1_RS19145, vasI, XNC1_RS19165, icmH, tssJ, tssE, hcp
Protein transmembrane transport, and Protein ubiquitination: XNC1_RS11610, XNC1_RS14570, XNC1_RS19145, tssM, tssA, vasI, XNC1_RS19165, icmH, tssK, tssJ, tagH, tssG, tssF, tssE, tssC, tssB, hcp
Protein transmembrane transport: XNC1_RS19145, tssM, tssA, icmH, tssK, tssJ, tagH, tssG, tssF, tssE, tssC, tssB
Mixed, incl. IcmF-related, and TssC1, N-terminal: tssM, tssA, icmH, tssG, tssE, tssC, tssB
Mixed, incl. Bacterial secretion system, and Type VI secretion system TssF: XNC1_RS10060, XNC1_RS10520, XNC1_2520, tssK, XNC1_RS10555, tssM, tssA, tssB, tssC, XNC1_RS10580, tagH, XNC1_RS10590, tssF, tssG, tssH, XNC1_RS15005
Protein transmembrane transport, and Protein ubiquitination: XNC1_2520, tssK, XNC1_RS10555, tssM, tssA, tssB, tssC, XNC1_RS10580, tagH, XNC1_RS10590, tssF, tssG
Mixed, incl. TssC1, N-terminal, and Type VI secretion, TssG: tssA, tssB, tssC, XNC1_RS10580, XNC1_RS10590, tssF, tssG
Mixed, incl. Domain of unknown function DUF2169, and Tox-PAAR-like domain: XNC1_RS06290, XNC1_RS06295, XNC1_RS06300, XNC1_RS12175, XNC1_RS12180, XNC1_RS12185
Pentapeptide repeat, and Tox-PAAR-like domain: XNC1_2514, XNC1_RS10525, XNC1_RS10530, XNC1_RS10535, XNC1_RS10540
PAAR motif, and DcrB: XNC1_RS11825, XNC1_RS14050, XNC1_RS14055, XNC1_RS14060, XNC1_RS14565, XNC1_RS15710, XNC1_RS16440
Mixed, incl. Type VI secretion system effector Hcp: XNC1_3433, XNC1_RS14435, XNC1_RS14440, XNC1_3436, XNC1_3437
Mixed, incl. AHH domain-containing protein, and YD repeat: XNC1_RS15550, XNC1_RS15555, XNC1_RS15560, XNC1_RS15565, XNC1_RS15570, XNC1_RS24585, XNC1_RS24590
Mixed, incl. Pseudouridine synthase activity, and GTP binding domain: gidB, gidA, mioC, rlmB, obgE, rluD, yfiF, rlmH, rsfS, rluC, mnmC, truD, rluA, yjgA, yihA, ppiA, mnmE, yidD, rnpA
Mixed, incl. Negative regulation of secretion, and Protein of unknown function DUF1240: XNC1_RS16540, XNC1_RS16545, XNC1_RS24370, XNC1_3924, XNC1_RS21820, qor
Mixed, incl. Alpha/beta knot methyltransferases, and Pseudouridine synthase, RluC/RluD: rlmB, obgE, rluD, yfiF, rlmH, rsfS, rluC, truD, yjgA, yihA, ppiA
Mostly uncharacterized, incl. Aldehyde catabolic process, and Transposase, IS1: XNC1_RS00365, XNC1_RS00370, XNC1_RS00375, XNC1_RS00380, XNC1_0130, XNC1_RS00875, XNC1_RS00880, XNC1_RS00885, XNC1_RS01840, XNC1_RS05850, XNC1_RS05855, XNC1_1505, XNC1_RS06465, XNC1_1583, ycbL, XNC1_RS07775, gloA, XNC1_1881, XNC1_2049, XNC1_2050, yeiG, adhC, XNC1_RS08685, hol-1, XNC1_2057, XNC1_2058, XNC1_2059, XNC1_RS08705, XNC1_RS08710, XNC1_2592, XNC1_RS10855, XNC1_RS10860, yfcG, XNC1_RS14510, ssb, XNC1_RS14520, insA, insB, XNC1_RS15585, gloB, XNC1_RS15775, XNC1_RS15780, ybjS, XNC1_3771, XNC1_3772, XNC1_RS15880
Mixed, incl. Toxin CcdB, and Transposase, IS1: XNC1_RS00365, XNC1_RS00370, XNC1_RS00375, XNC1_RS00380, XNC1_0130, XNC1_RS00875, XNC1_RS00880, XNC1_RS00885, XNC1_RS01840, XNC1_RS05850, XNC1_RS05855, XNC1_1505, XNC1_RS06465, XNC1_RS07775, XNC1_2049, XNC1_2050, XNC1_2592, XNC1_RS10855, XNC1_RS10860, XNC1_RS14510, ssb, XNC1_RS14520, insA, insB, XNC1_RS15585, XNC1_RS15775, XNC1_RS15780, ybjS, XNC1_3771
Mixed, incl. Toxin CcdB, and Transposase, IS1: XNC1_RS00365, XNC1_RS00370, XNC1_RS00375, XNC1_RS00380, XNC1_0130, XNC1_RS01840, XNC1_RS05850, XNC1_RS05855, XNC1_1505, XNC1_RS06465, XNC1_RS07775, XNC1_2049, XNC1_2050, XNC1_RS14510, ssb, XNC1_RS14520, insA, insB, XNC1_RS15585, XNC1_RS15775, XNC1_RS15780, ybjS, XNC1_3771
Mixed, incl. Toxin CcdB, and Transposase, IS1: XNC1_RS00365, XNC1_RS00370, XNC1_RS00375, XNC1_RS00380, XNC1_0130, XNC1_RS05850, XNC1_RS05855, XNC1_RS07775, XNC1_2049, XNC1_2050, XNC1_RS14510, ssb, XNC1_RS14520, insA, insB, XNC1_3771
Mixed, incl. Formate dehydrogenase (NAD+) activity, and Transposase, IS1: XNC1_RS00365, XNC1_RS00370, XNC1_RS00375, XNC1_RS00380, XNC1_0130, XNC1_RS07775, XNC1_2049, XNC1_2050
Mixed, incl. 50S ribosomal protein L30e-like, and Peptidyl-proline modification: rlmB, yfiF, rluC, truD, yihA, ppiA
Mixed, incl. Abi-like protein, and Transposase, IS1: XNC1_RS14510, ssb, XNC1_RS14520, insA, insB
Mixed, incl. Protein of unknown function DUF805, and Thylakoid: XNC1_RS01840, XNC1_RS15585, XNC1_RS15775, XNC1_RS15780, ybjS
Mixed, incl. Organelle membrane, and Toxin sequestering activity: XNC1_RS00875, XNC1_RS00880, XNC1_RS00885, XNC1_2592, XNC1_RS10855, XNC1_RS10860
Mixed, incl. Aldehyde catabolic process, and Ethanol oxidation: XNC1_1583, ycbL, gloA, yeiG, adhC, XNC1_RS08685, hol-1, XNC1_2057, XNC1_2058, XNC1_2059, XNC1_RS08705, XNC1_RS08710, yfcG, gloB
Ketone catabolic process, and Serine esterase: ycbL, gloA, yeiG, adhC, yfcG, gloB
Mixed, incl. Bacteriophage lambda, GpS, holin, and Transposase, IS1: XNC1_RS08685, hol-1, XNC1_2057, XNC1_2058, XNC1_2059, XNC1_RS08705, XNC1_RS08710
Mixed, incl. Menaquinone metabolic process, and Amino acid/polyamine transporter 2: menA, glpT, XNC1_0750, brnQ, XNC1_0752, kefA, ychN, acrR, XNC1_RS05155, XNC1_1214, eco, XNC1_1216, aqpZ, XNC1_RS05435, sdaC, XNC1_1526, XNC1_RS07970, nhaB, XNC1_RS10750, XNC1_2767, mtr, yfbS, copM, XNC1_RS11895, menD, yfbB, menB, menC, menE, tyrP, dcuA, yhaO, sstT, gltS, XNC1_4516
Mixed, incl. Menaquinone metabolic process, and Amino acid/polyamine transporter 2: menA, glpT, kefA, ychN, acrR, XNC1_RS05155, XNC1_1214, eco, XNC1_1216, aqpZ, XNC1_RS05435, sdaC, XNC1_1526, XNC1_RS07970, nhaB, XNC1_RS10750, XNC1_2767, mtr, yfbS, copM, XNC1_RS11895, menD, yfbB, menB, menC, menE, tyrP, dcuA, yhaO
Mixed, incl. Menaquinone metabolic process, and Amino acid/polyamine transporter 2: menA, glpT, kefA, ychN, acrR, XNC1_RS05435, sdaC, XNC1_1526, XNC1_RS07970, nhaB, XNC1_RS10750, XNC1_2767, mtr, yfbS, copM, XNC1_RS11895, menD, yfbB, menB, menC, menE, tyrP, dcuA, yhaO
Mixed, incl. Amino acid/polyamine transporter 2, and C4-dicarboxylate transport: kefA, ychN, acrR, XNC1_RS05435, nhaB, XNC1_RS10750, XNC1_2767, mtr, yfbS, tyrP, dcuA, yhaO
C4-dicarboxylate transport, and Amino acid/polyamine transporter 2: XNC1_RS05435, XNC1_RS10750, tyrP, dcuA, yhaO
Menaquinone metabolic process: menD, yfbB, menB, menC, menE
Mixed, incl. Major intrinsic protein, and Peptidase inhibitor activity: XNC1_RS05155, XNC1_1214, eco, XNC1_1216, aqpZ
Amino-acid transport, and Transmembrane helix: XNC1_0750, brnQ, XNC1_0752, sstT, gltS, XNC1_4516
Mixed, incl. UspA, and Programmed cell death: yehT, yehU, yaaH, XNC1_0707, yohK, XNC1_RS06415, XNC1_2071, nupX, uspG, uspF, uspE, fnr, XNC1_RS09450, ompW, XNC1_2440, yjiA, XNC1_RS16150, yjiY
Mixed, incl. UspA, and Crp-type HTH domain: XNC1_2071, nupX, uspG, uspF, uspE, fnr, XNC1_RS09450, ompW, XNC1_2440, yjiA, XNC1_RS16150, yjiY
Mixed, incl. Universal stress protein A family, and Response to starvation: XNC1_2071, nupX, uspG, uspF, yjiA, XNC1_RS16150, yjiY
Mixed, incl. Crp-type HTH domain, and Cellular response to abiotic stimulus: uspE, fnr, XNC1_RS09450, ompW, XNC1_2440
Mixed, incl. Programmed cell death, and GAF domain: yehT, yehU, yaaH, XNC1_0707, yohK, XNC1_RS06415
